EMBL GEMs Streptacidiphilus melanogenes NBRC 103184: Fatty Acid Degradation
Organism: Streptacidiphilus melanogenes NBRC 103184
3 reactions and 10 genes.
The model file names no subsystems; reactions are grouped by the subsystem or pathway that their identifiers have in BiGG, VMH, KEGG or MetaCyc, so a group may be only a fragment of its pathway.

1. Acyl-CoA dehydrogenase (butanoyl-CoA), EC 1.3.99.2
   Crotonoyl-CoA + H+ + NADH => Butanoyl-CoA + NAD+  (cytosol)
   Genes: WP_042379549.1 or WP_042386410.1 or WP_042386582.1 or WP_042390353.1 or WP_052434277.1

2. Acyl-CoA dehydrogenase (hexanoyl-CoA), EC 1.3.1.44
   H+ + Trans-Hex-2-enoyl-CoA + NADH => Hexanoyl-CoA (n-C6:0CoA) + NAD+  (cytosol)
   Genes: WP_042386582.1 or WP_042390353.1

3. Fatty acid  CoA ligase  tetradecanoate
   ATP + CoA + Tetradecanoate (n-C14:0) => AMP + Diphosphate + Tetradecanoyl-CoA (n-C14:0CoA)  (cytosol)
   Genes: WP_042378283.1 or WP_042388911.1 or WP_042389095.1 or WP_042390092.1 or WP_084724894.1